One subsystem of EMBL GEMs Clostridium ultunense DSM 10521, a genome-scale metabolic model of Clostridium ultunense DSM 10521: 3 reactions and 2 genes.
The model file names no subsystems; reactions are grouped by the subsystem or pathway that their identifiers have in BiGG, VMH, KEGG or MetaCyc, so a group may be only a fragment of its pathway.

1. HSDx, EC 1.1.1.3
   L-Homoserine + NAD+ <-> L-Aspartate 4-semialdehyde + H+ + NADH  (cytosol)
   Genes: CUL_RS0111650 [WP_005586927_1]

2. L-allo-Threonine Aldolase, EC 4.1.2.5
   L-Allo-threonine -> Acetaldehyde + Glycine  (cytosol)
   Genes: ltaE [WP_025640491_1]

3. Threonine aldolase, EC 4.1.2.5
   L-Threonine -> Acetaldehyde + Glycine  (cytosol)
   Genes: ltaE [WP_025640491_1]

Genes: CUL_RS0111650, ltaE

Subsystem: Glycine, serine, alanine, and threonine metabolism